One subsystem of EMBL GEMs Riemerella columbipharyngis DSM 24015, a genome-scale metabolic model of Riemerella columbipharyngis DSM 24015: 4 reactions and 5 genes.
The model file names no subsystems; reactions are grouped by the subsystem or pathway that their identifiers have in BiGG, VMH, KEGG or MetaCyc, so a group may be only a fragment of its pathway.

reaction | equation | compartment | EC | gene rule | PMID
Fumarate reductase / succinate dehydrogenase (irreversible) (periplasmic, membrane potential dissipating) | Menaquinone 8 [cytosol] + Succinate [cytosol] + 2 H+ [periplasm] -> Fumarate [cytosol] + 2 H+ [cytosol] + Menaquinol 8 [cytosol] | several | - | WP_092736662.1 and WP_092736664.1 and WP_092736708.1 | -
Glycerol-3-phosphate dehydrogenase (FAD) | Flavin adenine dinucleotide oxidized + Glycerol 3-phosphate -> Dihydroxyacetone phosphate + Flavin adenine dinucleotide reduced | cytosol | 1.1.99.5 | WP_092735621.1 | -
Isobutyryl-CoA mutase | Butanoyl-CoA <-> Isobutyryl-CoA | cytosol | 5.4.99.13 | - | -
Inositol 2-dehydrogenase | Myo-Inositol + Nicotinamide adenine dinucleotide -> H+ + Nicotinamide adenine dinucleotide - reduced + 2-Inosose | cytosol | 1.1.1.18 | WP_092735747.1 | -

Subsystem: Central Metabolism